Tricarboxylic acid cycle in Aspergillus tamarii

Class: Carbohydrate metabolism. Proteins placed by automatic annotation (unreviewed entries).

Sub-pathway: succinate from succinyl-CoA (ligase route)
Step 1 of 1: succinate--CoA ligase (ADP-forming) (EC 6.2.1.5). Genes: BDV40DRAFT_272356 (A0A5N6UM84), BDV40DRAFT_259139 (A0A5N6V2X3)
  succinate + ATP + CoA = succinyl-CoA + ADP + phosphate [RHEA:17661]

Sub-pathway: fumarate from succinate (eukaryal route)
Step 1 of 1: succinate dehydrogenase (EC 1.3.5.1). Genes: BDV40DRAFT_279026 (A0A5N6UEX0), BDV40DRAFT_94826 (A0A5N6VC75)
  a quinone + succinate = fumarate + a quinol [RHEA:40523]

Not placed at a step:
Other members. Genes: BDV40DRAFT_114696 (A0A5N6V0K6)
